L-tyrosine biosynthesis in Streptomyces resistomycificus

Class: Amino-acid biosynthesis. Proteins placed by automatic annotation (unreviewed entries).

Sub-pathway: (4-hydroxyphenyl)pyruvate from prephenate (NAD(+) route)
Step 1 of 1: prephenate dehydrogenase (EC 1.3.1.12). Genes: ADK37_01570 (A0A0L8LZF8)
  prephenate + NAD(+) = 3-(4-hydroxyphenyl)pyruvate + CO2 + NADH [RHEA:13869]
